# Phosphonate and phosphinate metabolism - Vespula pensylvanica (western yellowjacket)
KEGG pathway vps00440
Organism: Vespula pensylvanica (western yellowjacket) (Eukaryotes > Animals > Insects > Hymenoptera)
Genes are placed on KEGG's reference pathway by orthology. The organism may not use every step.
Class: Metabolism > Metabolism of other amino acids

[Reactions]
  2-Aminoethylphosphonate => CMP-2-aminoethylphosphonate. CTP + 2-Aminoethylphosphonate <=> Diphosphate + CMP-2-aminoethylphosphonate (R04247, EC 2.7.7.14). Catalysed by ethanolamine-phosphate cytidylyltransferase: Pect (122631068).
  CMP-2-aminoethylphosphonate => Diacylglyceryl-2-aminoethylphosphonate. CMP-2-aminoethylphosphonate + 1,2-Diacyl-sn-glycerol <=> CMP + Diacylglyceryl-2-aminoethylphosphonate (R04920, EC 2.7.8.1). Catalysed by ethanolaminephosphotransferase: 122631649; choline/ethanolamine phosphotransferase: bbc (122627572).
  N-Trimethyl-2-aminoethylphosphonate => CMP-N-trimethyl-2-aminoethylphosphonate. CTP + N-Trimethyl-2-aminoethylphosphonate <=> Diphosphate + CMP-N-trimethyl-2-aminoethylphosphonate (R02590, EC 2.7.7.15). Catalysed by choline-phosphate cytidylyltransferase: 122630028.
  CMP-N-trimethyl-2-aminoethylphosphonate => Diacylglyceryl-N-trimethyl-2-aminoethylphosphonate. CMP-N-trimethyl-2-aminoethylphosphonate + 1,2-Diacyl-sn-glycerol <=> CMP + Diacylglyceryl-N-trimethyl-2-aminoethylphosphonate (R04922, EC 2.7.8.2). Catalysed by choline/ethanolamine phosphotransferase: bbc.
